# Terpenoid backbone biosynthesis - Bacillus tropicus
KEGG pathway btro00900
Organism: Bacillus tropicus (Prokaryotes > Bacteria > Bacilli > Bacillus)
Projected from a reference pathway through KEGG orthologs, so not all of it need apply to this organism.
Only part of this genome's gene assignments is listed here.
Class: Metabolism > Metabolism of terpenoids and polyketides

Terpenoids, also known as isoprenoids, are a large class of natural products consisting of isoprene (C5) units. There are two biosynthetic pathways, the mevalonate pathway and the non-mevalonate pathway or the MEP/DOXP pathway, for the terpenoid building blocks: isopentenyl diphosphate (IPP) and dimethylallyl diphosphate (DMAPP). The action of prenyltransferases then generates higher-order building blocks: geranyl diphosphate (GPP), farsenyl diphosphate (FPP), and geranylgeranyl diphosphate (GGPP), which are the precursors of monoterpenoids (C10), sesquiterpenoids (C15), and diterpenoids (C20), respectively. Condensation of these building blocks gives rise to the precursors of sterols (C30) and carotenoids (C40). The MEP/DOXP pathway is absent in higher animals and fungi, but in green plants the MEP/DOXP and mevalonate pathways co-exist in separate cellular compartments. The MEP/DOXP pathway, operating in the plastids, is responsible for the formation of essential oil monoterpenes and linalyl acetate, some sesquiterpenes, diterpenes, and carotenoids and phytol. The mevalonate pathway, operating in the cytosol, gives rise to triterpenes, sterols, and most sesquiterpenes.

C5 isoprenoid biosynthesis, non-mevalonate pathway (module M00096, complete in this genome)
1) D-Glyceraldehyde 3-phosphate + Pyruvate <=> 1-Deoxy-D-xylulose 5-phosphate. Pyruvate + D-Glyceraldehyde 3-phosphate <=> 1-Deoxy-D-xylulose 5-phosphate + CO2 (R05636, EC 2.2.1.7). Catalysed by 1-deoxy-D-xylulose-5-phosphate synthase: FJR70_14660.
2) 1-Deoxy-D-xylulose 5-phosphate => 2-C-Methyl-D-erythritol 4-phosphate. 2-C-Methyl-D-erythritol 4-phosphate + NADP+ <=> 1-Deoxy-D-xylulose 5-phosphate + NADPH + H+ (R05688, EC 1.1.1.267). Catalysed by 1-deoxy-D-xylulose-5-phosphate reductoisomerase: FJR70_02560, FJR70_12490.
3) 2-C-Methyl-D-erythritol 4-phosphate => 4-(Cytidine 5'-diphospho)-2-C-methyl-D-erythritol. 2-C-Methyl-D-erythritol 4-phosphate + CTP <=> 4-(Cytidine 5'-diphospho)-2-C-methyl-D-erythritol + Diphosphate (R05633, EC 2.7.7.60). Catalysed by 2-C-methyl-D-erythritol 4-phosphate cytidylyltransferase: ispD (FJR70_22175).
4) 4-(Cytidine 5'-diphospho)-2-C-methyl-D-erythritol => 2-Phospho-4-(cytidine 5'-diphospho)-2-C-methyl-D-erythritol. 4-(Cytidine 5'-diphospho)-2-C-methyl-D-erythritol + ATP <=> 2-Phospho-4-(cytidine 5'-diphospho)-2-C-methyl-D-erythritol + ADP (R05634, EC 2.7.1.148). Catalysed by 4-diphosphocytidyl-2-C-methyl-D-erythritol kinase: ispE (FJR70_21890).
5) 2-Phospho-4-(cytidine 5'-diphospho)-2-C-methyl-D-erythritol => 2-C-Methyl-D-erythritol 2,4-cyclodiphosphate. 2-Phospho-4-(cytidine 5'-diphospho)-2-C-methyl-D-erythritol <=> 2-C-Methyl-D-erythritol 2,4-cyclodiphosphate + CMP (R05637, EC 4.6.1.12). Catalysed by 2-C-methyl-D-erythritol 2,4-cyclodiphosphate synthase: ispF (FJR70_22180).
6) 2-C-Methyl-D-erythritol 2,4-cyclodiphosphate => 1-Hydroxy-2-methyl-2-butenyl 4-diphosphate. 2-C-Methyl-D-erythritol 2,4-cyclodiphosphate + 2 Reduced ferredoxin <=> 1-Hydroxy-2-methyl-2-butenyl 4-diphosphate + H2O + 2 Oxidized ferredoxin (R08689, EC 1.17.7.1). Catalysed by (E)-4-hydroxy-3-methylbut-2-enyl-diphosphate synthase: ispG (FJR70_15185). Alternatively: 1-Hydroxy-2-methyl-2-butenyl 4-diphosphate + H2O + Oxidized flavodoxin <=> 2-C-Methyl-D-erythritol 2,4-cyclodiphosphate + Reduced flavodoxin (R10859, EC 1.17.7.3). Catalysed by (E)-4-hydroxy-3-methylbut-2-enyl-diphosphate synthase: ispG.
7) 1-Hydroxy-2-methyl-2-butenyl 4-diphosphate => Isopentenyl diphosphate. 1-Hydroxy-2-methyl-2-butenyl 4-diphosphate + 2 Reduced ferredoxin + 2 H+ <=> Isopentenyl diphosphate + 2 Oxidized ferredoxin + H2O (R05884, EC 1.17.7.4). Catalysed by 4-hydroxy-3-methylbut-2-en-1-yl diphosphate reductase: ispH (FJR70_15230).
8) Isopentenyl diphosphate <=> Dimethylallyl diphosphate (R01123, EC 5.3.3.2). Catalysed by isopentenyl-diphosphate Delta-isomerase: FJR70_00215.

C10-C20 isoprenoid biosynthesis, bacteria (module M00364, complete in this genome)
1) Dimethylallyl diphosphate + Isopentenyl diphosphate => Geranyl diphosphate. Dimethylallyl diphosphate + Isopentenyl diphosphate <=> Diphosphate + Geranyl diphosphate (R01658, EC 2.5.1.1). Catalysed by geranylgeranyl diphosphate synthase, type II: ispA (FJR70_14665).
2) Geranyl diphosphate + Isopentenyl diphosphate => trans,trans-Farnesyl diphosphate. Geranyl diphosphate + Isopentenyl diphosphate <=> Diphosphate + trans,trans-Farnesyl diphosphate (R02003, EC 2.5.1.10). Catalysed by geranylgeranyl diphosphate synthase, type II: ispA.
3) trans,trans-Farnesyl diphosphate + Isopentenyl diphosphate => Geranylgeranyl diphosphate. trans,trans-Farnesyl diphosphate + Isopentenyl diphosphate <=> Diphosphate + Geranylgeranyl diphosphate (R02061, EC 2.5.1.29). Catalysed by geranylgeranyl diphosphate synthase, type II: ispA.

Further reactions
Acetyl-CoA <=> Acetoacetyl-CoA. 2 Acetyl-CoA <=> CoA + Acetoacetyl-CoA (R00238, EC 2.3.1.9). Catalysed by acetyl-CoA C-acetyltransferase: FJR70_11335, FJR70_13855, FJR70_20870.
1-Hydroxy-2-methyl-2-butenyl 4-diphosphate => Dimethylallyl diphosphate. Dimethylallyl diphosphate + 2 Oxidized ferredoxin + H2O <=> 1-Hydroxy-2-methyl-2-butenyl 4-diphosphate + 2 Reduced ferredoxin + 2 H+ (R08210, EC 1.17.7.4). Catalysed by 4-hydroxy-3-methylbut-2-en-1-yl diphosphate reductase: ispH.
trans,trans-Farnesyl diphosphate => di-trans,poly-cis-Undecaprenyl diphosphate. trans,trans-Farnesyl diphosphate + 8 Isopentenyl diphosphate <=> di-trans,poly-cis-Undecaprenyl diphosphate + 8 Diphosphate (R06447, EC 2.5.1.31). Catalysed by undecaprenyl diphosphate synthase: uppS (FJR70_12500).
trans,trans-Farnesyl diphosphate => all-trans-Heptaprenyl diphosphate. trans,trans-Farnesyl diphosphate + 4 Isopentenyl diphosphate <=> all-trans-Heptaprenyl diphosphate + 4 Diphosphate (R09247, EC 2.5.1.30). Catalysed by heptaprenyl diphosphate synthase component 1: FJR70_00280; heptaprenyl diphosphate synthase component 2: hepT (FJR70_00290).

Modules complete in this genome
C10-C20 isoprenoid biosynthesis, bacteria (M00364)
C5 isoprenoid biosynthesis, non-mevalonate pathway (M00096)
